A KEGG organism pathway
Organism: Nitratifractor salsuginis (Prokaryotes > Bacteria > Campylobacterota > Nitratifractor)
Projected from a reference pathway through KEGG orthologs, so not all of it need apply to this organism.

[Reactions]
* L-Asparagine => L-Aspartate. L-Asparagine + H2O <=> L-Aspartate + Ammonia (R00485, EC 3.5.1.1). Catalysed by L-asparaginase: Nitsa_1342.
* 3-Cyano-L-alanine => gamma-Glutamyl-beta-cyanoalanine. 3-Cyano-L-alanine + L-Glutamate <=> gamma-Glutamyl-beta-cyanoalanine + H2O (R03970, EC 2.3.2.2). Catalysed by gamma-glutamyltranspeptidase / glutathione hydrolase: Nitsa_0686.
* 3-Aminopropiononitrile => gamma-Glutamyl-beta-aminopropiononitrile. 3-Aminopropiononitrile + L-Glutamate <=> gamma-Glutamyl-beta-aminopropiononitrile + H2O (R03971, EC 2.3.2.2). Catalysed by gamma-glutamyltranspeptidase / glutathione hydrolase: Nitsa_0686.
* Glycine <=> L-Serine. 5,10-Methylenetetrahydrofolate + Glycine + H2O <=> Tetrahydrofolate + L-Serine (R00945, EC 2.1.2.1). Catalysed by glycine hydroxymethyltransferase: Nitsa_1656.

This pathway is Cyanoamino acid metabolism - Nitratifractor salsuginis.
KEGG pathway nsa00460
Class: Metabolism > Metabolism of other amino acids
